Organism: Rattus norvegicus (translated from human by orthology)
Evidence: text mining, prediction, high-throughput screens or automatic expansion of pathway diagrams; not curated as such by hand

Text-mined or predicted regulation:
- Transcription factors without a cited paper, each regulates transcription of [this gene product]: A0A0G2K331, A0A8I6GBK7, A6HC66, A6IQQ6, E2f5, Hmbox1, Irf9, Mafb, Mafg, Prdm1, Zfp1007l1, Zfp273l-ps1 [ReMap, DoRothEA confidence D]; A0A8I5ZMQ8 [ENCODE-proximal, PAZAR, DoRothEA confidence D]; A6IHU9, Egr1, Esr1, Fos, Foxa1, Gata2, Gata3, Hnf4a, Mitf, Tal1, Tfap2c [PAZAR, DoRothEA confidence D]

Target: Kcnab1
Identifier: P63144
Protein name: Voltage-gated potassium channel subunit beta-1